Pathway: candesartan pharmacodynamics pathway
Species: Mus musculus
Database: Rat Genome Database Pathway Ontology annotations
Description: The pathway of candesartan-target interaction and of the biochemical or physiological responses to drug. The drug is an antagonist of the angiotensin II receptor type 1. Genetic variations can cause differences in the response of the organism to the drug.
Identifier: PW:0002130
Parent terms: is a candesartan drug pathway
Evidence codes: ISO sequence orthology

Genes annotated directly: ISO from SMPDB (4):
- Ren1 (renin 1 structural)
- Ace (angiotensin I converting enzyme)
- Agt (angiotensinogen)
- Agtr1a (angiotensin II receptor, type 1a)
